Chorismate biosynthesis in Mycobacterium talmoniae

Class: Metabolic intermediate biosynthesis. Proteins placed by automatic annotation (unreviewed entries).

Sub-pathway: chorismate from D-erythrose 4-phosphate and phosphoenolpyruvate
Step 1 of 7: 3-deoxy-7-phosphoheptulonate synthase (EC 2.5.1.54). Genes: BKN37_22500 (A0A1S1NBS6), BKN37_20380 (A0A1S1NEA9)
  D-erythrose 4-phosphate + phosphoenolpyruvate + H2O = 7-phospho-2-dehydro-3-deoxy-D-arabino-heptonate + phosphate [RHEA:14717]
Step 2 of 7: 3-dehydroquinate synthase (EC 4.2.3.4). Genes: aroB (BKN37_25585, A0A1S1MUN5)
  7-phospho-2-dehydro-3-deoxy-D-arabino-heptonate = 3-dehydroquinate + phosphate [RHEA:21968]
Step 3 of 7: 3-dehydroquinate dehydratase (EC 4.2.1.10). Genes: aroQ (BKN37_25590, A0A1S1MVB1)
  3-dehydroquinate = 3-dehydroshikimate + H2O [RHEA:21096]
Step 4 of 7: shikimate dehydrogenase (NADP(+)) (EC 1.1.1.25). Genes: BKN37_21695 (A0A1S1NDF8)
  shikimate + NADP(+) = 3-dehydroshikimate + NADPH + H(+) [RHEA:17737]
Step 5 of 7: shikimate kinase (EC 2.7.1.71). Genes: BKN37_27365 (A0A1S1MDQ5)
  shikimate + ATP = 3-phosphoshikimate + ADP + H(+) [RHEA:13121]
Step 6 of 7: 3-phosphoshikimate 1-carboxyvinyltransferase (EC 2.5.1.19). Genes: aroA (BKN37_14065, A0A1S1NIF5)
  3-phosphoshikimate + phosphoenolpyruvate = 5-O-(1-carboxyvinyl)-3-phosphoshikimate + phosphate [RHEA:21256]

Not placed at a step:
Other members. Genes: BKN37_27370 (A0A1S1MDK6)
